Phytohormone action > strigolactone > biosynthesis > oxidoreductase (LBO)
Helianthus annuus, MapMan bin assignment (PLAZA 5.0)

Identifier: 11.9.1.5
Parent bin: Phytohormone action > strigolactone > biosynthesis

Genes assigned to this bin (1):
- HanXRQChr03g0062351
